# Protein modification > glycosylation > N-linked glycosylation > complex N-glycan maturation > class-II glucosidase II heterodimer > subunit beta

Organism: Solanum lycopersicum
Source: MapMan bin assignment (MapMan store resource 539)

Genes assigned to this bin (1):
- LOC101257751 (glucosidase 2 subunit beta)

Identifier: 18.1.1.6.2.2
Parent bin: Protein modification > glycosylation > N-linked glycosylation > complex N-glycan maturation > class-II glucosidase II heterodimer
